Pathway: Sulfur relay system - Dichelobacter nodosus
KEGG pathway dno04122
Organism: Dichelobacter nodosus (Prokaryotes > Bacteria > other Gammaproteobacteria > Dichelobacter)
Derived from the reference map by orthology, which does not show that the pathway is active here.
Class: Genetic Information Processing > Folding, sorting and degradation

## Genes
  iscS (DNO_1196): cysteine desulfurase [K04487; EC 2.8.1.7]
  trmU (DNO_0627): tRNA (5-methylaminomethyl-2-thiouridylate)-methyltransferase [K00566; EC 2.8.1.13]
